# RNA processing > pre-mRNA splicing > spliceosome assembly and disassembly > assembly factor (GEMIN2)

Organism: Malus domestica
Source: MapMan bin assignment (PLAZA 5.0)

Genes assigned to this bin (2):
- MD04G1038300
- MD13G1258700

Identifier: 16.2.7.2
Parent bin: RNA processing > pre-mRNA splicing > spliceosome assembly and disassembly
